CDP-diacylglycerol biosynthesis in Croceibacterium mercuriale

Class: Phospholipid metabolism. Proteins placed by automatic annotation (unreviewed entries).

Sub-pathway: CDP-diacylglycerol from sn-glycerol 3-phosphate
Step 3 of 3: phosphatidate cytidylyltransferase (EC 2.7.7.41). Genes: PK98_06465 (A0A0B2C4A2)
  a 1,2-diacyl-sn-glycero-3-phosphate + CTP + H(+) = a CDP-1,2-diacyl-sn-glycerol + diphosphate [RHEA:16229]
